# Folate transport and metabolism - Novosphingobium decolorationis
KEGG pathway ndr04981
Organism: Novosphingobium decolorationis (Prokaryotes > Bacteria > Alphaproteobacteria > Novosphingobium)
Genes are placed on KEGG's reference pathway by orthology. The organism may not use every step.
Only part of this genome's gene assignments is listed here.
Class: Organismal Systems > Digestive system

## Genes
  HT578_12455: dihydrofolate reductase [K00287; EC 1.5.1.3]
  metH (HT578_16050): methionine synthase [K00548; EC 2.1.1.13]
  HT578_16060: homocysteine S-methyltransferase family protein [K00548; EC 2.1.1.13]
  thyA (HT578_03970): thymidylate synthase [K00560; EC 2.1.1.45]
  HT578_01130: serine hydroxymethyltransferase [K00600; EC 2.1.2.1]
  HT578_03930: 5-formyltetrahydrofolate cyclo-ligase [K01934; EC 6.3.3.2]
